Organism: Mus musculus (translated from human by orthology)
Evidence: text mining, prediction, high-throughput screens or automatic expansion of pathway diagrams; not curated as such by hand

Text-mined or predicted regulation:
- Egr1 (Early growth response protein 1) regulates transcription of [this gene product] [PAZAR, DoRothEA confidence D; PMID 20690147]
- Gata2 (Endothelial transcription factor GATA-2) regulates transcription of [this gene product] [PAZAR, DoRothEA confidence D; PMID 21808000]
- Tal1 (T-cell acute lymphocytic leukemia protein 1 homolog) regulates transcription of [this gene product] [PAZAR, DoRothEA confidence D; PMID 21795385]
- Tp53 (Cellular tumor antigen p53) regulates transcription of [this gene product] [PAZAR, DoRothEA confidence D; PMID 21394211]
- Transcription factors without a cited paper, each regulates transcription of [this gene product]: Adnp, Bach2, Bcl6, Bhlhe22, Bhlhe40, Creb3, Crem, E2f5, Hinfp, Hoxa9, Irf1, Irf4, Irf9, Junb, Myb, Neurod1, Nfyb, Pbx2, Pknox1, Prdm14, Rbpj, Rela, Smad1, Smad5, Sp1, Stat5a, Tbx21, Tcf3, Tp73, Zeb1, Zfp273, Zfp457, Zfp58, Zfp595, Zfp644, Zfp708, Zfp738, Zfp85, Znf207, Znf24, Znf639, Znf728 [ReMap, DoRothEA confidence D]; Batf [ARACNe-GTEx, ENCODE-proximal, ReMap, DoRothEA confidence C]; Bcl11a, Ebf1, Mef2a, Mef2c, Pax5 [ENCODE-proximal, ReMap, DoRothEA confidence D]; Cebpa, Esr1, Fos, Hnf4a, Mitf, Vdr, Znf263 [PAZAR, DoRothEA confidence D]; Cebpb, Ep300, Smarcc1, Tcf4, Tfap2c [ENCODE-distal]; Ctcf [ENCODE-distal, PAZAR, DoRothEA confidence D]; Ets1 [ARACNe-GTEx, PAZAR, DoRothEA confidence D]; Lyl1 [HOCOMOCO, ReMap, DoRothEA confidence C]; Nfkb1, Tcf12 [ENCODE-proximal]; Runx3 [ARACNe-GTEx, ReMap, DoRothEA confidence C]; Spi1 [ARACNe-GTEx, ENCODE-proximal, PAZAR, DoRothEA confidence D]; Stat1 [ENCODE-distal, PAZAR, ReMap, DoRothEA confidence B]

Target: Laptm5
Identifier: Q61168
Protein name: Lysosomal-associated transmembrane protein 5